Organism: Physcomitrium patens
Source: MapMan bin assignment (PLAZA 5.0)

CERK1-LYK5 chitin receptor complex (4):
- LOC112288437 (chitin elicitor receptor kinase 1)
- LOC112278484 (chitin elicitor receptor kinase 1-like)
- LOC112282536 (chitin elicitor receptor kinase 1-like)
- LOC112284489 (chitin elicitor receptor kinase 1-like)

Protein kinase (4):
- LOC112282602 (putative serine/threonine-protein kinase PBL7)
- LOC112283883 (putative serine/threonine-protein kinase PBL7)
- LOC112283455 (putative serine/threonine-protein kinase PBL7)
- LOC112282882 (putative serine/threonine-protein kinase PBL7)

MapMan bin: External stimuli response > pathogen > pattern-triggered immunity (PTI) network > fungal elicitor response
Identifier: 26.9.1.2
Parent bin: External stimuli response > pathogen > pattern-triggered immunity (PTI) network
Child terms with annotated genes: External stimuli response > pathogen > pattern-triggered immunity (PTI) network > fungal elicitor response > CERK1-LYK5 chitin receptor complex (4); External stimuli response > pathogen > pattern-triggered immunity (PTI) network > fungal elicitor response > protein kinase (PBL27/RLCK185) (4)
